phosphatidylcholine biosynthesis IV in Undaria pinnatifida
Subsystem of 16bestgem Undaria pinnatifida, a genome-scale metabolic model of Undaria pinnatifida. It holds 3 reactions and 3 genes.

reaction | equation | compartment | EC | gene rule | PMID
2.1.1.103-RXN: S-Adenosyl-L-methionine:ethanolamine-phosphate N-methyltransferase | S-adenosyl-L-methionine + O-phosphoethanolamine → H+ + S-adenosyl-L-homocysteine + N-methylethanolamine phosphate | cytosol | - | (UNPIN0106CG0030) or (UNPIN1481CG0010 and UNPIN0391CG0150) | -
RXN-5642: S-Adenosyl-L-methionine:methylethanolamine phosphate | S-adenosyl-L-methionine + N-methylethanolamine phosphate → H+ + N-dimethylethanolamine phosphate + S-adenosyl-L-homocysteine | cytosol | - | (UNPIN0106CG0030) or (UNPIN1481CG0010 and UNPIN0391CG0150) | -
RXN4FS-2: phosphatidyl-N-dimethylethanolamine N-methyltransferase | S-adenosyl-L-methionine + a phosphatidyl-N-dimethylethanolamine → a phosphatidylcholine + S-adenosyl-L-homocysteine + H+ | cytosol | - | UNPIN1481CG0010 and UNPIN0391CG0150 | -

Genes: UNPIN0106CG0030, UNPIN1481CG0010, UNPIN0391CG0150